One carbon pool by folate - Achromobacter xylosoxidans A8
KEGG pathway axy00670
Organism: Achromobacter xylosoxidans A8 (Prokaryotes > Bacteria > Betaproteobacteria > Achromobacter)
The steps and any description are KEGG's general ones. This genome's genes are matched to them by orthology.
Class: Metabolism > Metabolism of cofactors and vitamins

## C1-unit interconversion, prokaryotes (module M00140, partly present)
(1) Tetrahydrofolate <=> 5,10-Methylenetetrahydrofolate. 5,10-Methylenetetrahydrofolate + Glycine + H2O <=> Tetrahydrofolate + L-Serine (R00945, EC 2.1.2.1). Catalysed by glycine hydroxymethyltransferase: glyA1 (AXYL_00671), glyA2 (AXYL_05760).
(2) 5,10-Methylenetetrahydrofolate <=> 5,10-Methenyltetrahydrofolate. 5,10-Methylenetetrahydrofolate + NADP+ <=> 5,10-Methenyltetrahydrofolate + NADPH (R01220, EC 1.5.1.5). Catalysed by methylenetetrahydrofolate dehydrogenase (NADP+) / methenyltetrahydrofolate cyclohydrolase: folD (AXYL_02718).
(3) 5,10-Methenyltetrahydrofolate <=> 10-Formyltetrahydrofolate. 5,10-Methenyltetrahydrofolate + H2O <=> 10-Formyltetrahydrofolate + H+ (R01655, EC 3.5.4.9). Catalysed by methylenetetrahydrofolate dehydrogenase (NADP+) / methenyltetrahydrofolate cyclohydrolase: folD.
(4) 10-Formyltetrahydrofolate <=> Tetrahydrofolate. Reaction R00943. No gene is listed for this step.

## Methionine degradation (module M00035, partly present)
(1) L-Methionine => S-Adenosyl-L-methionine. Orthophosphate + Diphosphate + S-Adenosyl-L-methionine <=> ATP + L-Methionine + H2O (R00177, EC 2.5.1.6). Catalysed by S-adenosylmethionine synthetase: metK (AXYL_06243).
(2) S-Adenosyl-L-methionine => S-Adenosyl-L-homocysteine. S-Adenosyl-L-methionine + DNA cytosine <=> S-Adenosyl-L-homocysteine + 5-Methylcytosine in DNA (R04858, EC 2.1.1.37). Catalysed by DNA (cytosine-5)-methyltransferase 1: AXYL_01059, AXYL_06782.
(3) S-Adenosyl-L-homocysteine => L-Homocysteine. S-Adenosyl-L-homocysteine + H2O <=> Adenosine + L-Homocysteine (R00192, EC 3.13.2.1). Catalysed by adenosylhomocysteinase: ahcY (AXYL_06232).
(4) L-Serine + L-Homocysteine => L-Cystathionine. Reaction R01290. No gene is listed for this step.

## Further reactions
* Betaine aldehyde => Betaine. Betaine aldehyde + NAD+ + H2O <=> Betaine + NADH + 2 H+ (R02565, EC 1.2.1.8). Catalysed by betaine-aldehyde dehydrogenase: AXYL_04153.
* Betaine aldehyde => Betaine. Betaine aldehyde + NADP+ + H2O <=> Betaine + NADPH + 2 H+ (R02566, EC 1.2.1.8). Catalysed by betaine-aldehyde dehydrogenase: AXYL_04153.
* 5-Methyltetrahydrofolate <=> Tetrahydrofolate. 5-Methyltetrahydrofolate + L-Homocysteine <=> Tetrahydrofolate + L-Methionine (R00946, EC 2.1.1.13). Catalysed by 5-methyltetrahydrofolate--homocysteine methyltransferase: metH (AXYL_00509).
* Tetrahydrofolate <=> 5,10-Methylenetetrahydrofolate. [Protein]-S8-aminomethyldihydrolipoyllysine + Tetrahydrofolate <=> Dihydrolipoylprotein + 5,10-Methylenetetrahydrofolate + Ammonia (R04125, EC 2.1.2.10). Catalysed by glycine cleavage system T protein (aminomethyltransferase): gcvT (AXYL_05636).
* 5,10-Methylenetetrahydrofolate <=> Dihydrofolate. dUMP + 5,10-Methylenetetrahydrofolate <=> Dihydrofolate + dTMP (R02101, EC 2.1.1.45). Catalysed by thymidylate synthase: thyA (AXYL_05620).
* Dihydrofolate <=> Tetrahydrofolate. Tetrahydrofolate + NAD+ <=> Dihydrofolate + NADH + H+ (R00936, EC 1.5.1.3). Catalysed by dihydrofolate reductase: folA (AXYL_05622).
* Dihydrofolate <=> Tetrahydrofolate. Tetrahydrofolate + NADP+ <=> Dihydrofolate + NADPH + H+ (R00939, EC 1.5.1.3). Catalysed by dihydrofolate reductase: folA.
* 5,10-Methylenetetrahydrofolate => 5-Methyltetrahydrofolate. 5-Methyltetrahydrofolate + NAD+ <=> 5,10-Methylenetetrahydrofolate + NADH + H+ (R07168, EC 1.5.1.54). Catalysed by methylenetetrahydrofolate reductase (NADH): metF (AXYL_06230).
* 5,10-Methenyltetrahydrofolate => Folinic acid. Folinic acid <=> 5,10-Methenyltetrahydrofolate + H2O (R02300, EC 2.1.2.10). Catalysed by glycine cleavage system T protein (aminomethyltransferase): gcvT.
* Folinic acid => 5,10-Methenyltetrahydrofolate. ATP + Folinic acid + H+ <=> ADP + Orthophosphate + 5,10-Methenyltetrahydrofolate (R02301, EC 6.3.3.2). Catalysed by 5-formyltetrahydrofolate cyclo-ligase: AXYL_06219.
* 5,10-Methenyltetrahydrofolate => Tetrahydrofolate. 5'-Phosphoribosylglycinamide + 5,10-Methenyltetrahydrofolate + H2O <=> 5'-Phosphoribosyl-N-formylglycinamide + Tetrahydrofolate (R04326, EC 2.1.2.2). Catalysed by phosphoribosylglycinamide formyltransferase 1: purN (AXYL_04080).
* 10-Formyltetrahydrofolate => Tetrahydrofolate. 10-Formyltetrahydrofolate + H2O <=> Formate + Tetrahydrofolate (R00944, EC 3.5.1.10). Catalysed by formyltetrahydrofolate deformylase: purU (AXYL_00923).
* 10-Formyltetrahydrofolate <=> Tetrahydrofolate. 10-Formyltetrahydrofolate + 5'-Phosphoribosylglycinamide <=> Tetrahydrofolate + 5'-Phosphoribosyl-N-formylglycinamide (R04325, EC 2.1.2.2). Catalysed by phosphoribosylglycinamide formyltransferase 1: purN.
* 10-Formyltetrahydrofolate <=> Tetrahydrofolate. 10-Formyltetrahydrofolate + 1-(5'-Phosphoribosyl)-5-amino-4-imidazolecarboxamide <=> Tetrahydrofolate + 1-(5'-Phosphoribosyl)-5-formamido-4-imidazolecarboxamide (R04560, EC 2.1.2.3). Catalysed by phosphoribosylaminoimidazolecarboxamide formyltransferase / IMP cyclohydrolase: purH (AXYL_00991).
* Folate => Tetrahydrofolate. Tetrahydrofolate + 2 NAD+ <=> Folate + 2 NADH + 2 H+ (R00937, EC 1.5.1.3). Catalysed by dihydrofolate reductase: folA.
* Folate => Tetrahydrofolate. Tetrahydrofolate + 2 NADP+ <=> Folate + 2 NADPH + 2 H+ (R00940, EC 1.5.1.3). Catalysed by dihydrofolate reductase: folA.
* Folate <=> Dihydrofolate. Dihydrofolate + NAD+ <=> Folate + NADH + H+ (R02235, EC 1.5.1.3). Catalysed by dihydrofolate reductase: folA.
* Folate <=> Dihydrofolate. Dihydrofolate + NADP+ <=> Folate + NADPH + H+ (R02236, EC 1.5.1.3). Catalysed by dihydrofolate reductase: folA.

## Other genes on the map
* gcvP (AXYL_05634): glycine dehydrogenase [K00281; EC 1.4.4.2]
* lpdA1 (AXYL_01647): dihydrolipoyl dehydrogenase 1 [K00382; EC 1.8.1.4]
* lpdA2 (AXYL_02632): dihydrolipoyl dehydrogenase 2 [K00382; EC 1.8.1.4]
* lpdA3 (AXYL_02723): dihydrolipoyl dehydrogenase 3 [K00382; EC 1.8.1.4]
* AXYL_03404: glucose inhibited division protein A family protein [K00382; EC 1.8.1.4]
* lpdA4 (AXYL_04890): dihydrolipoyl dehydrogenase 4 [K00382; EC 1.8.1.4]
* lpdA5 (AXYL_05935): dihydrolipoyl dehydrogenase 5 [K00382; EC 1.8.1.4]
* gcvH (AXYL_05635): glycine cleavage system H protein [K02437]

## Modules complete in this genome
* Tetrahydrofolate biosynthesis, GTP => THF (M00126)
* Glycine cleavage system (M00621)
